# Methane metabolism - Eikenella corrodens
KEGG pathway ecor00680
Organism: Eikenella corrodens (Prokaryotes > Bacteria > Betaproteobacteria > Eikenella)
Genes are placed on KEGG's reference pathway by orthology. The organism may not use every step.
Class: Metabolism > Energy metabolism

[Formaldehyde assimilation, serine pathway (module M00346, partly present)]
(1) Glycine => L-Serine. 5,10-Methylenetetrahydrofolate + Glycine + H2O <=> Tetrahydrofolate + L-Serine (R00945, EC 2.1.2.1). Catalysed by glycine hydroxymethyltransferase: glyA2 (SAMEA4412678_1842).
(2) L-Serine => Hydroxypyruvate. Reaction R00588. No gene is listed for this step.
(3) Hydroxypyruvate => D-Glycerate. D-Glycerate + NAD+ <=> Hydroxypyruvate + NADH + H+ (R01388, EC 1.1.1.29). Catalysed by glycerate dehydrogenase: hprA (SAMEA4412678_0641).
(4) D-Glycerate => 2-Phospho-D-glycerate. Reaction R08572. No gene is listed for this step.
(5) 2-Phospho-D-glycerate <=> Phosphoenolpyruvate. 2-Phospho-D-glycerate <=> Phosphoenolpyruvate + H2O (R00658, EC 4.2.1.11). Catalysed by enolase 1/2/3: eno (SAMEA4412678_1374).
(6) Phosphoenolpyruvate => Oxaloacetate. Orthophosphate + Oxaloacetate <=> H2O + Phosphoenolpyruvate + CO2 (R00345, EC 4.1.1.31). Catalysed by phosphoenolpyruvate carboxylase: ppc (SAMEA4412678_0168).
(7) Oxaloacetate => (S)-Malate. (S)-Malate + NAD+ <=> Oxaloacetate + NADH + H+ (R00342, EC 1.1.1.37). Catalysed by malate dehydrogenase: mdh (SAMEA4412678_2119).
(8) (S)-Malate => L-Malyl-CoA. Reaction R01256. No gene is listed for this step.
(9) L-Malyl-CoA => Glyoxylate. Reaction R00473. No gene is listed for this step.
(10) Glyoxylate => Glycine. Reaction R00588. No gene is listed for this step.

[Formaldehyde assimilation, xylulose monophosphate pathway (module M00344, partly present)]
(1) Formaldehyde => Glycerone. Reaction R01440. No gene is listed for this step.
(2) Glycerone => Glycerone phosphate. Reaction R01011. No gene is listed for this step.
(3) Glycerone phosphate <=> D-Fructose 1,6-bisphosphate. D-Fructose 1,6-bisphosphate <=> Glycerone phosphate + D-Glyceraldehyde 3-phosphate (R01068, EC 4.1.2.13). Catalysed by fructose-bisphosphate aldolase, class II: fda (SAMEA4412678_1491).
(4) D-Fructose 1,6-bisphosphate => D-Fructose 6-phosphate. D-Fructose 1,6-bisphosphate + H2O <=> D-Fructose 6-phosphate + Orthophosphate (R00762, EC 3.1.3.11). Catalysed by fructose-1,6-bisphosphatase I: fbp_1 (SAMEA4412678_1903).

[Further reactions]
- Acetate <=> Acetyl phosphate. ATP + Acetate <=> ADP + Acetyl phosphate (R00315, EC 2.7.2.1). Catalysed by acetate kinase: ackA (SAMEA4412678_1050).
- Acetyl phosphate <=> Acetyl-CoA. Acetyl-CoA + Orthophosphate <=> CoA + Acetyl phosphate (R00230, EC 2.3.1.8). Catalysed by phosphate acetyltransferase: pta (SAMEA4412678_1403).
- (2R)-3-Sulfolactate => 3-Sulfopyruvate. (2R)-3-Sulfolactate + NAD+ <=> 3-Sulfopyruvate + NADH + H+ (R07136, EC 1.1.1.37). Catalysed by malate dehydrogenase: mdh.
- 3-Phosphonooxypyruvate => O-Phospho-L-serine. O-Phospho-L-serine + 2-Oxoglutarate <=> 3-Phosphonooxypyruvate + L-Glutamate (R04173, EC 2.6.1.52). Catalysed by phosphoserine aminotransferase: serC (SAMEA4412678_1675).
- L-Serine => 5,10-Methylenetetrahydromethanopterin. L-Serine + 5,6,7,8-Tetrahydromethanopterin <=> 5,10-Methylenetetrahydromethanopterin + Glycine + H2O (R09099, EC 2.1.2.1). Catalysed by glycine hydroxymethyltransferase: glyA2.
- 2-Phospho-D-glycerate <=> 3-Phospho-D-glycerate (R01518, EC 5.4.2.12). Catalysed by 2,3-bisphosphoglycerate-independent phosphoglycerate mutase: gpmI (SAMEA4412678_0262).
- Pyruvate => Phosphoenolpyruvate. ATP + Pyruvate + H2O <=> AMP + Phosphoenolpyruvate + Orthophosphate (R00199, EC 2.7.9.2). Catalysed by pyruvate, water dikinase: ppsA (SAMEA4412678_1228).
